MapMan bin: Solute transport > carrier-mediated transport > OPT family > oligopeptide transporter (OPT)
Species: Coffea canephora
Database: MapMan bin assignment (PLAZA 5.0)
Identifier: 24.2.10.2
Parent bin: Solute transport > carrier-mediated transport > OPT family

Genes assigned to this bin (13):
- Cc00_g10880
- Cc00_g10890
- Cc00_g10900
- Cc00_g10910
- Cc02_g20620
- Cc02_g20630
- Cc05_g15150
- Cc07_g10900
- Cc08_g16630
- Cc09_g00400
- Cc09_g00410
- Cc09_g00420
- Cc10_g08270
